LPS lipid A biosynthesis in Robiginitalea biformata HTCC2501

Class: Bacterial outer membrane biogenesis. Proteins placed by automatic annotation (unreviewed entries).

Member: UDP-3-O-(3-hydroxymyristoyl)glucosamine N-acyltransferase (EC 2.3.1.191). Genes: lpxD (RB2501_15204, A4CLD8)
  a UDP-3-O-[(3R)-3-hydroxyacyl]-alpha-D-glucosamine + a (3R)-hydroxyacyl-[ACP] = a UDP-2-N,3-O-bis[(3R)-3-hydroxyacyl]-alpha-D-glucosamine + holo-[ACP] + H(+) [RHEA:53836]
